A KEGG organism pathway
Organism: Melitaea cinxia (Glanville fritillary) (Eukaryotes > Animals > Insects > Lepidoptera)
Genes are placed on KEGG's reference pathway by orthology. The organism may not use every step.

[Interactions and regulation (reference wiring, genes placed by orthology)]
- BGRP2 group (BGRP2, 123659424 [GNBP3], 123659529 [GNBP3], 123659531 [GNBP3]) activates 123667255 [MODSP]/123667282 [MODSP].
- 123654884 [PGRP] group (123654884 [PGRP], 123655026 [PGRP], 123655027 [PGRP], 123655397 [PGRP], 123655398 [PGRP], 123668392 [PGRP]) activates 123667255 [MODSP]/123667282 [MODSP].
- spz5/123654949 [SPZ] activates Tollo group (Tollo, 18w, Toll-6, 123657595 [TL], 123658212 [TL], 123658338 [TL], 123658353 [TL], 123658512 [TL], 123665831 [TL], 123665834 [TL], 123665835 [TL]).
- Tollo group activates Myd88.
- pll activates cact by phosphorylation.
- slmb activates cact by ubiquitination.
- Duox activates Hydrogen peroxide.
- lic activates P38mapk by phosphorylation.
- eff binds Uev1A and Diap2.
- Uev1A binds Ubc13.
- Diap2 binds Ubc13.
- Diap2 binds imd and Dredd (ubiquitination).
- Dredd activates imd.
- Dredd binds Fadd.
- imd activates Tak1.
- Tak1 activates hep by phosphorylation.
- hep activates bsk by phosphorylation.
- Fadd binds imd.
- pirk inhibits 123668860 [PGRP-LC] and imd.
- 123668860 [PGRP-LC] activates imd.

[Genes]
- BGRP2 (123659423): beta-1,3-glucan-binding protein-like [K20692]
- 123659424: beta-1,3-glucan-binding protein 2-like [K20692]
- 123659529: beta-1,3-glucan-binding protein-like [K20692]
- 123659531: beta-1,3-glucan-binding protein-like [K20692]
- 123654884: peptidoglycan recognition protein-like [K01446]
- 123655026: peptidoglycan recognition protein-like [K01446]
- 123655027: peptidoglycan recognition protein-like [K01446]
- 123655397: peptidoglycan recognition protein-like [K01446]
- 123655398: peptidoglycan recognition protein-like [K01446]
- 123668392: peptidoglycan-recognition protein 3-like isoform X1 [K01446]
- 123667255: modular serine protease-like [K20674; EC 3.4.21.-]
- 123667282: modular serine protease-like [K20674; EC 3.4.21.-]
- 123656165: serine protease persephone-like [K20671; EC 3.4.21.-]
- spz5 (123654484): protein spaetzle 5 [K20694]
- 123654949: protein spaetzle-like [K20694]
- 123657595: LOW QUALITY PROTEIN: protein toll-like [K18809]
- Tollo (123658185): toll-like receptor Tollo [K18809]
- 123658212: toll-like receptor 7 [K18809]
- 123658338: toll-like receptor 7 [K18809]
- 123658353: toll-like receptor 6 [K18809]
- 18w (123658356): toll-like receptor 7 [K18809]
- Toll-6 (123658420): toll-like receptor 6 [K18809]
- 123658512: toll-like receptor 6 [K18809]
- 123665831: protein toll-like [K18809]
- 123665834: protein toll-like [K18809]
- 123665835: protein toll-like [K18809]
- Myd88 (123654103): myeloid differentiation primary response protein MyD88 [K04729]
- pll (123665095): serine/threonine-protein kinase pelle-like [K04730; EC 2.7.11.1]
- cact (123655957): NF-kappa-B inhibitor cactus [K04734]
- slmb (123667259): F-box/WD repeat-containing protein 11 [K03362]
- 123665040: cecropin-like [K20696]
- 123663495: peptidoglycan-recognition protein LB-like [K24076; EC 3.5.1.28]
- 123663496: peptidoglycan-recognition protein LB-like [K24076; EC 3.5.1.28]
- 123663644: peptidoglycan-recognition protein LB-like [K24076; EC 3.5.1.28]
- 123668860: peptidoglycan-recognition protein LC-like [K24075]
- pirk (123669020): uncharacterized protein LOC123669020 [K20701]
- eff (123656097): ubiquitin-conjugating enzyme E2-17 kDa [K06689; EC 2.3.2.23]
- [EC:2.3.2.23]
- Diap2 (123658305): LOW QUALITY PROTEIN: baculoviral IAP repeat-containing protein 7-like [K16060]
- Uev1A (123659509): ubiquitin-conjugating enzyme E2 variant 2 [K10704]
- Ubc13 (123666185): ubiquitin-conjugating enzyme E2 N [K10580; EC 2.3.2.23]
- imd (123669979): protein immune deficiency [K20699]
- Fadd (123654618): fas-associated death domain protein [K02373]
- Dredd (123653421): caspase-8 [K04398; EC 3.4.22.61]
- Tak1 (123660532): mitogen-activated protein kinase kinase kinase 7 [K04427; EC 2.7.11.25]
- lic (123657509): dual specificity mitogen-activated protein kinase kinase 6 [K04432; EC 2.7.12.2]
- P38mapk (123657643): mitogen-activated protein kinase p38b-like [K04441; EC 2.7.11.24]
- Duox (123656610): dual oxidase [K13411; EC 1.6.3.1, 1.11.1.-]
- hep (123661149): dual specificity mitogen-activated protein kinase kinase 7-like [K04431; EC 2.7.12.2]
- bsk (123660721): stress-activated protein kinase JNK [K04440; EC 2.7.11.24]
- Jra (123661352): transcription factor jun-D [K04448]
- IKKbeta (123660892): inhibitor of nuclear factor kappa-B kinase subunit alpha [K07209; EC 2.7.11.10]
- 123666433: serine/threonine-protein phosphatase 6 regulatory ankyrin repeat subunit B-like [K09255]
- 123666447: titin homolog [K09255]
- 123666449: ankyrin-3 [K09255]
- casp (123661889): FAS-associated factor 1 [K20703]

Name of this pathway: Toll and Imd signaling pathway - Melitaea cinxia (Glanville fritillary)
KEGG pathway mcix04624
Class: Organismal Systems > Immune system
